Pathway: Carbon fixation in photosynthetic organisms - Burkholderia lata
KEGG pathway bur00710
Organism: Burkholderia lata (Prokaryotes > Bacteria > Betaproteobacteria > Burkholderia)
Derived from the reference map by orthology, which does not show that the pathway is active here.
Class: Metabolism > Energy metabolism

CAM (Crassulacean acid metabolism), dark (module M00168, complete in this genome):
1) Phosphoenolpyruvate + CO2 => Oxaloacetate. Orthophosphate + Oxaloacetate <=> H2O + Phosphoenolpyruvate + CO2 (R00345, EC 4.1.1.31). Catalysed by phosphoenolpyruvate carboxylase: Bcep18194_A5753.
2) Oxaloacetate => (S)-Malate. (S)-Malate + NAD+ <=> Oxaloacetate + NADH + H+ (R00342, EC 1.1.1.37). Catalysed by malate dehydrogenase: Bcep18194_B2154.

Reductive pentose phosphate cycle (Calvin cycle) (module M00165, partly present):
1) CO2 + D-Ribulose 1,5-bisphosphate => 3-Phospho-D-glycerate. Reaction R00024. No gene is listed for this step.
2) 3-Phospho-D-glycerate => 3-Phospho-D-glyceroyl phosphate. ATP + 3-Phospho-D-glycerate <=> ADP + 3-Phospho-D-glyceroyl phosphate (R01512, EC 2.7.2.3). Catalysed by phosphoglycerate kinase: Bcep18194_A5959.
3) 3-Phospho-D-glyceroyl phosphate => D-Glyceraldehyde 3-phosphate. D-Glyceraldehyde 3-phosphate + Orthophosphate + NAD+ <=> 3-Phospho-D-glyceroyl phosphate + NADH + H+ (R01061, EC 1.2.1.12). Catalysed by glyceraldehyde 3-phosphate dehydrogenase (phosphorylating): Bcep18194_A3723.
4) D-Glyceraldehyde 3-phosphate <=> Glycerone phosphate (R01015, EC 5.3.1.1). Catalysed by triosephosphate isomerase (TIM): Bcep18194_A5579.
5) D-Glyceraldehyde 3-phosphate + Glycerone phosphate => D-Fructose 1,6-bisphosphate. D-Fructose 1,6-bisphosphate <=> Glycerone phosphate + D-Glyceraldehyde 3-phosphate (R01068, EC 4.1.2.13). Catalysed by fructose-bisphosphate aldolase, class I: Bcep18194_B0565; fructose-bisphosphate aldolase, class II: Bcep18194_A5957.
6) D-Fructose 1,6-bisphosphate => D-Fructose 6-phosphate. D-Fructose 1,6-bisphosphate + H2O <=> D-Fructose 6-phosphate + Orthophosphate (R00762, EC 3.1.3.11). Catalysed by fructose-1,6-bisphosphatase I: Bcep18194_A4125.
7) D-Fructose 6-phosphate + D-Glyceraldehyde 3-phosphate <=> D-Erythrose 4-phosphate + D-Xylulose 5-phosphate (R01067, EC 2.2.1.1). Catalysed by transketolase: Bcep18194_A3722.
8) D-Erythrose 4-phosphate + Glycerone phosphate => Sedoheptulose 1,7-bisphosphate. Sedoheptulose 1,7-bisphosphate <=> Glycerone phosphate + D-Erythrose 4-phosphate (R01829, EC 4.1.2.13). Catalysed by fructose-bisphosphate aldolase, class I: Bcep18194_B0565; fructose-bisphosphate aldolase, class II: Bcep18194_A5957.
9) From the product of step 7: D-Erythrose 4-phosphate + D-Fructose 6-phosphate => Sedoheptulose 7-phosphate + D-Glyceraldehyde 3-phosphate. Sedoheptulose 7-phosphate + D-Glyceraldehyde 3-phosphate <=> D-Erythrose 4-phosphate + D-Fructose 6-phosphate (R08575, EC 2.2.1.2). Catalysed by transaldolase: Bcep18194_A5677.
10) From the product of step 8: Sedoheptulose 1,7-bisphosphate => Sedoheptulose 7-phosphate. Reaction R01845. No gene is listed for this step.
11) Sedoheptulose 7-phosphate + D-Glyceraldehyde 3-phosphate <=> D-Ribose 5-phosphate + D-Xylulose 5-phosphate (R01641, EC 2.2.1.1). Catalysed by transketolase: Bcep18194_A3722.
12) D-Ribose 5-phosphate <=> D-Ribulose 5-phosphate (R01056, EC 5.3.1.6). Catalysed by ribose 5-phosphate isomerase A: Bcep18194_A4691.
13) From the product of step 11: D-Xylulose 5-phosphate => D-Ribulose 5-phosphate. D-Ribulose 5-phosphate <=> D-Xylulose 5-phosphate (R01529, EC 5.1.3.1). Catalysed by ribulose-phosphate 3-epimerase: Bcep18194_A3623.
14) D-Ribulose 5-phosphate => D-Ribulose 1,5-bisphosphate. Reaction R01523. No gene is listed for this step.

Further reactions:
  (S)-Malate <=> Pyruvate + CO2. (S)-Malate + NADP+ <=> Pyruvate + CO2 + NADPH + H+ (R00216, EC 1.1.1.40). Catalysed by malate dehydrogenase (oxaloacetate-decarboxylating)(NADP+): Bcep18194_A3713, Bcep18194_B2662, Bcep18194_A3417.

Modules complete in this genome:
  CAM (Crassulacean acid metabolism), dark (M00168)
